Complex: Predicted complex BANF1-HDGFL2
Organism: Homo sapiens
Complex Portal accession: CPX-14332

Components:
- BANF1 (Barrier-to-autointegration factor, UniProt O75531)
- HDGFL2 (Hepatoma-derived growth factor-related protein 2, UniProt Q7Z4V5)

hu.MAP: huMAP3_06504.1
Evidence: machine learning method evidence used in automatic assertion (ECO:0008004)